AMP biosynthesis via de novo pathway in Planotetraspora mira

Class: Purine metabolism. Proteins placed by automatic annotation (unreviewed entries).

Sub-pathway: AMP from IMP
Step 1 of 2: adenylosuccinate synthase (EC 6.3.4.4). Genes: purA (Pmi06nite_17720, A0A8J3TJI6)
  IMP + L-aspartate + GTP = N(6)-(1,2-dicarboxyethyl)-AMP + GDP + phosphate + 2 H(+) [RHEA:15753]
Step 2 of 2: adenylosuccinate lyase (EC 4.3.2.2). Genes: Pmi06nite_62230 (A0A8J3X9Y2)
  N(6)-(1,2-dicarboxyethyl)-AMP = fumarate + AMP [RHEA:16853]
  (2S)-2-[5-amino-1-(5-phospho-beta-D-ribosyl)imidazole-4-carboxamido]succinate = 5-amino-1-(5-phospho-beta-D-ribosyl)imidazole-4-carboxamide + fumarate [RHEA:23920]
